Glycoside Hydrolase family GH78

CAZy family.
Mechanism: Inverting e
3D Structure Status: ( α / α ) 6 barrel
Catalytic Nucleophile/Base: Glu
Catalytic Proton Donor: Glu

Activities (name, then the residues and bonds around the reacting bond, then the reactant):
EC 3.2.1.40: a-L-rhamnosidase [aLRhap 1,X alcohol H2O
EC 3.2.1.174: rhamnogalacturonan I exo-a-1,4-L-rhamnosidase [aLRhap 1,4 aDGalpA 1,2 aLRhap H2O
EC 3.2.1.-: flavonoid-O-(a-1,6-L-rhamnosyl-)glucoside a-1,6-L-rhamnosidase [aLRhap 1,6 bDGlcp 1,X flavonoid H2O
EC 3.2.1.-: flavonoid-O-(a-1,2-L-rhamnosyl-)glucoside a-1,2-L-rhamnosidase [aLRhap 1,2 bDGlcp 1,X flavonoid H2O
Characterized enzymes:
flavonoid 7-O-glucosyl α-L-rhamnosidase (ArRha; OWQ54_06615), EC 3.2.1.-, 3.2.1.- - Sulfolobaceae archaeon; GenBank MCY0860088.1
α-L-rhamnosidase (LOR_34), EC 3.2.1.40 - Alteromonas sp. LOR; GenBank WP_032096153.1; UniProt P9WF03
[gellan] α-L-rhamnosidase B (RhaB; BsRhaB), EC 3.2.1.40, 3.2.1.- - Bacillus sp. GL1; GenBank BAB62315.1; UniProt Q93RE7; PDB 2OKX
[gellan] α-L-rhamnosidase A (RhaA; BsRhaA), EC 3.2.1.40, 3.2.1.- - Bacillus sp. GL1; GenBank BAB62314.1; UniProt Q93RE8
bimodular α-1,5-L-rhamnosidase / α-2,3-KDO-hydrolase (cleaves α-L-Rhap-1,5-D-Kdo) (BT1013), EC 3.2.1.40 - Bacteroides thetaiotaomicron VPI-5482; GenBank AAO76120.1; UniProt Q8A904
[RG-II] α-L-rhamnosidase (cleaves L-Rhap-α-1,3-D-Apif) (BtRha; BtRha78A; BT1001; BT_1001) (Rha78A), EC 3.2.1.40, 3.2.1.- - Bacteroides thetaiotaomicron VPI-5482; GenBank AAO76108.1; UniProt Q8A916; PDB 3CIH
α-L-rhamnosidase (cleaves L-Rhap-α-1,3-D-Arap; BT1019; BT_1019), EC 3.2.1.40 - Bacteroides thetaiotaomicron VPI-5482; GenBank AAO76126.1; UniProt Q8A8Z8
α-1,6-L-rhamnosidase (B689b_0522), EC 3.2.1.- - Bifidobacterium breve 689b; GenBank AHJ22585.1
α-L-rhamnosidase (BdRham), EC 3.2.1.-, 3.2.1.- - Bifidobacterium dentium K-13; GenBank AGS77942.1; UniProt X2CNV1
α-L-rhamnosidase (Caur_0361), EC 3.2.1.-, 3.2.1.- - Chloroflexus aurantiacus J-10-fl; GenBank ABY33611.1; UniProt A9WDK5
α-L-rhamnosidase (DthRha; DtRha; DICTH_0289), EC 3.2.1.40, 3.2.1.-, 3.2.1.- - Dictyoglomus thermophilum H-6-12; GenBank ACI19983.1; UniProt B5YC64; PDB 6I60
[oligo-ulvan] α-L-rhamnosidase (P36_GH78/S1_25; BN863_22250), EC 3.2.1.40 - Formosa agariphila KMM 3901; GenBank CDF79937.1; UniProt T2KM26
[oligo-ulvan] α-L-rhamnosidase (P20_GH78; FA2209; BN863_22090), EC 3.2.1.40 - Formosa agariphila KMM 3901; GenBank CDF79921.1; UniProt T2KNB2
α-L-rhamnosidase (KUL10_26600), EC 3.2.1.40 - Glaciecola sp. KUL10; GenBank GBL05340.1; UniProt A0A2Z6UAZ9
α-L-rhamnosidase (KUL10_26780), EC 3.2.1.40 - Glaciecola sp. KUL10; GenBank GBL05358.1; UniProt A0A2Z6U8Q1
α-1,6-L-rhamnosidase (Rha; KoRha; KOX_19945), EC 3.2.1.- - Klebsiella michiganensis KCTC 1686; GenBank AEX05711.1; UniProt A0A0H3HGQ6, A0A0J9X262; PDB 4XHC
α-1,6-L-rhamnosidase (RhaB2), EC 3.2.1.- - Lactiplantibacillus plantarum NCC245; GenBank ACR19005.1; UniProt C4PG45
α-1,6-L-rhamnosidase (RhaB1), EC 3.2.1.- - Lactiplantibacillus plantarum NCC245; GenBank ACR19007.1; UniProt C4PG47
α-1,6-L-rhamnosidase (Ram2; Lp_3473), EC 3.2.1.- - Lactiplantibacillus plantarum WCFS1; GenBank CAD65560.1; UniProt F9UUE0
α-1,6-L-rhamnosidase (Ram1; Lp_3471), EC 3.2.1.- - Lactiplantibacillus plantarum WCFS1; GenBank CCC80440.1; UniProt F9UUD8
α-L-rhamnosidase (RamA; Lba1473), EC 3.2.1.-, 3.2.1.- - Lactobacillus acidophilus NCFM; GenBank AAV43293.1; UniProt Q5FJ31
α-L-rhamnosidase (PodoRha; PODO_10970), EC 3.2.1.-, 3.2.1.- - Paenibacillus odorifer DSM 15391; GenBank AIQ73726.1
α-1,6-L-rhamnosidase 2 (Ram2; HMPREF0623_0062), EC 3.2.1.- - Pediococcus acidilactici DSM 20284; GenBank EFL96011.1; UniProt A0A7T9ZFW2, E0NEK0
α-1,6-L-rhamnosidase (Ram; HMPREF0623_0163), EC 3.2.1.- - Pediococcus acidilactici DSM 20284; GenBank EFL96112.1; UniProt E0NEV1
α-L-rhamnosidase (SaRha78A; sav_828;SAV828) (Rha78A), EC 3.2.1.40, 3.2.1.-, 3.2.1.- - Streptomyces avermitilis MA-4680 = NBRC 14893; GenBank BAC68538.1; UniProt Q82PP4; PDB 3W5M, 3W5N
α-1,2-L-rhamnosidase (RamA), EC 3.2.1.- - Thermoclostridium stercorarium NCIB 11754; GenBank CAB53341.1; UniProt Q9S3L0
α-1,6-L-rhamnosidase (TstRhaA; CSTERTH_05025), EC 3.2.1.- - Thermoclostridium stercorarium subsp. thermolacticum DSM 2910; GenBank ANW98449.1; UniProt A0A1B1YCF6
α-L-rhamnosidase B (RhmB), EC 3.2.1.-, 3.2.1.- - Thermomicrobia bacterium PRI-1686; GenBank AAR96047.1; UniProt Q6RCI8
α-1,2-L-rhamnosidase A (RhmA), EC 3.2.1.- - Thermomicrobia bacterium PRI-1686; GenBank AAR96046.1; UniProt Q6RCI9
α-L-rhamnosidase (TpeRha; Tpet_1682), EC 3.2.1.40, 3.2.1.- - Thermotoga petrophila RKU-1; GenBank ABQ47687.1; UniProt A5INB4
α-L-rhamnosidase (TsRha; T2812B_08720), EC 3.2.1.-, 3.2.1.- - Thermotoga sp. 2812B; GenBank AIY87265.1
α-L-rhamnosidase (RhaB), EC 3.2.1.40 - uncultured bacterium pUR16A2; GenBank AGH13541.1; UniProt R9QZM8, R9QZW5
α-L-rhamnosidase (r_07-02), EC 3.2.1.40 - uncultured bacterium r_07; GenBank AFN57704.1; UniProt I6YTF1
α-L-rhamnosidase (r_08-01), EC 3.2.1.40 - uncultured bacterium r_08; GenBank AFN57707.1; UniProt I6YXH2
α-1,2-L-rhamnosidase (St-Rha; STHERM_c08460), EC 3.2.1.- - Winmispira thermophila DSM 6192; GenBank ADN01795.1
α-1,2-L-rhamnosidase (RhaL1), EC 3.2.1.- - Alternaria sp. L1; GenBank AFA41507.1; UniProt H6UY33
α-L-rhamnosidase A (RhaA), EC 3.2.1.-, 3.2.1.- - Aspergillus aculeatus NW240; GenBank AAK16249.1; UniProt Q9C1M9
α-L-rhamnosidase B (RhaB), EC 3.2.1.-, 3.2.1.- - Aspergillus aculeatus NW240; GenBank AAG13964.1; UniProt Q9HFW5
α-L-rhamnosidase (RhaA;Ak-RhaA;Rhm78;AkRhm78) (Rhm78), EC 3.2.1.-, 3.2.1.- - Aspergillus kawachii NBRC 4308; GenBank BAF98236.1; UniProt A9ZT55
α-1,2-L-rhamnosidase (AmRha; DSM5745_09107), EC 3.2.1.- - Aspergillus mulundensis DSM 5745; GenBank RDW67241.1; UniProt A0A3D8R006
α-L-rhamnosidase (RhaE; AN7151), EC 3.2.1.-, 3.2.1.- - Aspergillus nidulans FGSC A4; GenBank EAA61403.1; UniProt A0A1U8QSQ7, C8VD74, I0J226
rhamnogalacturonan α-L-rhamnohydrolase (RhaA; AN10277), EC 3.2.1.174 - Aspergillus nidulans FGSC A4; GenBank ABF50852.1; UniProt C8VMJ6, Q1HFU8
α-L-rhamnosidase (Rha), EC 3.2.1.-, 3.2.1.- - Aspergillus niger CCTCC M 2018240; GenBank QBS54793.1; UniProt A0A3F3R7H5
α-L-rhamnosidase (Rha1; N12-Rha), EC 3.2.1.-, 3.2.1.- - Aspergillus niger TS528 / JMU-TS528; GenBank AGN92963.1; UniProt R9W5L0; PDB 8IWD, 8IWF
isoflavone 7-O-glucosyl α-1,6-L-rhamnosidase (AoRhaA; AO090003001291), EC 3.2.1.- - Aspergillus oryzae RIB40; GenBank BAE58354.1; UniProt Q2UJB1; PDB 8HMM
α-1,6-L-rhamnosidase (AtRha; A-RhA), EC 3.2.1.- - Aspergillus terreus CCF 3059; GenBank AFH54529.1; UniProt I0AZ41; PDB 6GSZ
α-L-rhamnosidase (AtGH78b; ATEG_02922), EC 3.2.1.40 - Aspergillus terreus NIH2624; GenBank EAU36196.1; UniProt Q0CTR2
α-1,2-L-rhamnosidase (AT-rRha), EC 3.2.1.- - Aspergillus tubingensis JMU-TS529; GenBank ANZ93894.1; UniProt A0A1B2K4A7
α-L-rhamnosidase (PcRHA78B) (Pcrha78B), EC 3.2.1.-, 3.2.1.- - Penicillium chrysogenum 31B; GenBank BAU37009.1; UniProt A0A125SQF0
rhamnogalacturonan α-L-rhamnohydrolase (PcRGRH78A) (RGRH78A), EC 3.2.1.174 - Penicillium chrysogenum 31B; GenBank BAU45349.1; UniProt A0A110AZ24
α-1,6-L-rhamnosidase (TvGH78), EC 3.2.1.- - Talaromyces versatilis IMI378536; GenBank XLM55904.1
α-L-rhamnosidase / feruloyl esterase (XpoGH78; Fae1) (extracellular), EC 3.2.1.40 - Xylaria polymorpha; GenBank AFA53086.1; UniProt H6V911
α-L-rhamnosidase (Ram1; Lp_3471), EC 3.2.1.40 - Lactiplantibacillus plantarum WCFS1; GenBank CAD65558.1; UniProt F9UUD8